MapMan bin: Protein biosynthesis > organelle machinery > mitochondrial ribosome > mitochondrial ribosome-associated proteins > regulatory protein (PNM1)
Species: Lupinus albus
Database: MapMan bin assignment (PLAZA 5.0)
Identifier: 17.7.1.3.1
Parent bin: Protein biosynthesis > organelle machinery > mitochondrial ribosome > mitochondrial ribosome-associated proteins

Genes assigned to this bin (1):
- Lalb_Chr07g0178371
